Organism: Chara braunii
Source: MapMan bin assignment (PLAZA 5.0)

Genes assigned to this bin (1):
- CBR_g50292

MapMan bin: Protein biosynthesis > ribosome biogenesis > rRNA biosynthesis > RNA helicase (ROK1)
Identifier: 17.1.1.6
Parent bin: Protein biosynthesis > ribosome biogenesis > rRNA biosynthesis
